Glutathione biosynthesis in Pseudoalteromonas phenolica

Class: Sulfur metabolism. Proteins placed by automatic annotation (unreviewed entries).

Sub-pathway: glutathione from L-cysteine and L-glutamate
Step 1 of 2: glutamate--cysteine ligase (EC 6.3.2.2). Genes: gshA (PP2015_2519, A0A0S2K3Y1)
  L-cysteine + L-glutamate + ATP = gamma-L-glutamyl-L-cysteine + ADP + phosphate + H(+) [RHEA:13285]
Step 2 of 2: glutathione synthase (EC 6.3.2.3). Genes: gshB (PP2015_343, A0A0S2JYH5), gshB (PP2015_2455, A0A0S2K4G0)
  gamma-L-glutamyl-L-cysteine + glycine + ATP = glutathione + ADP + phosphate + H(+) [RHEA:13557]
